L-valine biosynthesis in Leptospira ellinghausenii

Class: Amino-acid biosynthesis. Proteins placed by automatic annotation (unreviewed entries).

Sub-pathway: L-valine from pyruvate
Step 1 of 4: acetolactate synthase (EC 2.2.1.6). Genes: ilvH (LPTSP2_09160, A0A2P2DAG4), LPTSP2_09170 (A0A2P2DAG7), LPTSP2_19650 (A0A2P2DDH9)
  2 pyruvate + H(+) = (2S)-2-acetolactate + CO2 [RHEA:25249]
Step 2 of 4: ketol-acid reductoisomerase (NADP(+)) (EC 1.1.1.86); ketol-acid reductoisomerase [NAD(P)(+)] (EC 1.1.1.383). Genes: ilvC (LPTSP2_20530, A0A2P2DDR1)
  (2R)-2,3-dihydroxy-3-methylbutanoate + NADP(+) = (2S)-2-acetolactate + NADPH + H(+) [RHEA:22068]
  (2R,3R)-2,3-dihydroxy-3-methylpentanoate + NADP(+) = (S)-2-ethyl-2-hydroxy-3-oxobutanoate + NADPH + H(+) [RHEA:13493]
Step 3 of 4: dihydroxy-acid dehydratase (EC 4.2.1.9). Genes: ilvD (LPTSP2_28460, A0A2P2DFZ2)
  (2R,3R)-2,3-dihydroxy-3-methylpentanoate = (S)-3-methyl-2-oxopentanoate + H2O [RHEA:27694]
  (2R)-2,3-dihydroxy-3-methylbutanoate = 3-methyl-2-oxobutanoate + H2O [RHEA:24809]
Step 4 of 4: branched-chain-amino-acid transaminase (EC 2.6.1.42). Genes: ilvE (LPTSP2_27250, A0A2P2DFP0)
  L-leucine + 2-oxoglutarate = 4-methyl-2-oxopentanoate + L-glutamate [RHEA:18321]
  L-valine + 2-oxoglutarate = 3-methyl-2-oxobutanoate + L-glutamate [RHEA:24813]
  L-isoleucine + 2-oxoglutarate = (S)-3-methyl-2-oxopentanoate + L-glutamate [RHEA:24801]
